MapMan bin: Photosynthesis > photophosphorylation > linear electron flow > ferredoxin-NADP reductase (FNR) activity
Species: Sequoiadendron giganteum
Database: MapMan bin assignment (PLAZA 5.0)
Identifier: 1.1.5.2
Parent bin: Photosynthesis > photophosphorylation > linear electron flow
Child terms with annotated genes: Photosynthesis > photophosphorylation > linear electron flow > ferredoxin-NADP reductase (FNR) activity > ferredoxin-NADP oxidoreductase (1); Photosynthesis > photophosphorylation > linear electron flow > ferredoxin-NADP reductase (FNR) activity > FNR membrane-tethering (1); Photosynthesis > photophosphorylation > linear electron flow > ferredoxin-NADP reductase (FNR) activity > FNR-regulatory protein (LIR1) (1)

Photosynthesis > photophosphorylation > linear electron flow > ferredoxin-NADP reductase (FNR) activity > ferredoxin-NADP oxidoreductase (1):
SEGI_24088

Photosynthesis > photophosphorylation > linear electron flow > ferredoxin-NADP reductase (FNR) activity > FNR membrane-tethering (1):
SEGI_40956

Photosynthesis > photophosphorylation > linear electron flow > ferredoxin-NADP reductase (FNR) activity > FNR-regulatory protein (LIR1) (1):
SEGI_30338
